Organism: Rattus norvegicus (translated from human by orthology)
Evidence: text mining, prediction, high-throughput screens or automatic expansion of pathway diagrams; not curated as such by hand

Text-mined or predicted regulation:
1. Transcription factors without a cited paper, each regulates transcription of [this gene product]: A0A8I5ZMQ8, Ets1, Gata2 [PAZAR, DoRothEA confidence D]; Hnf4a [ARACNe-GTEx, HOCOMOCO, JASPAR, PAZAR, DoRothEA confidence B]

Target: Muc13
Identifier: A0A096MIY5